A KEGG organism pathway
Organism: Desulfovibrio sp. G11 (Prokaryotes > Bacteria > Thermodesulfobacteriota > Desulfovibrio)
Genes are placed on KEGG's reference pathway by orthology. The organism may not use every step.

Reaction sequence 1 (genes listed for only part of it)
1. L-Aspartate => Iminoaspartate. L-Aspartate + Oxygen <=> Iminoaspartate + Hydrogen peroxide (R00481, EC 1.4.3.16). Catalysed by L-aspartate oxidase: nadB (CNY67_10200).
2. Iminoaspartate => Quinolinate. Reaction R04292. No gene is listed for this step.
3. Quinolinate => Nicotinate D-ribonucleotide. Nicotinate D-ribonucleotide + Diphosphate + CO2 <=> Quinolinate + 5-Phospho-alpha-D-ribose 1-diphosphate (R03348, EC 2.4.2.19). Catalysed by nicotinate-nucleotide pyrophosphorylase (carboxylating): nadC (CNY67_10190).
4. Nicotinate D-ribonucleotide <=> Deamino-NAD+. ATP + Nicotinate D-ribonucleotide <=> Diphosphate + Deamino-NAD+ (R03005, EC 2.7.7.18). Catalysed by nicotinate-nucleotide adenylyltransferase: CNY67_12230.
5. Deamino-NAD+ => NAD+. ATP + Deamino-NAD+ + L-Glutamine + H2O <=> AMP + Diphosphate + NAD+ + L-Glutamate (R00257, EC 6.3.5.1). Catalysed by NAD+ synthase (glutamine-hydrolysing): CNY67_10475.

Further reactions
* Succinate semialdehyde => Succinate. Succinate semialdehyde + NAD+ + H2O <=> Succinate + NADH + H+ (R00713, EC 1.2.1.16). Catalysed by succinate-semialdehyde dehydrogenase / glutarate-semialdehyde dehydrogenase: gabD (CNY67_02860).
* Succinate semialdehyde => Succinate. Succinate semialdehyde + NADP+ + H2O <=> Succinate + NADPH + H+ (R00714, EC 1.2.1.16, 1.2.1.79). Catalysed by succinate-semialdehyde dehydrogenase / glutarate-semialdehyde dehydrogenase: gabD.
* Nicotinate D-ribonucleotide => Nicotinate D-ribonucleoside. Nicotinate D-ribonucleotide + H2O <=> Nicotinate D-ribonucleoside + Orthophosphate (R03346, EC 3.1.3.5). Catalysed by 5'/3'-nucleotidase: CNY67_00725; 5'-nucleotidase / UDP-sugar diphosphatase: CNY67_05450.
* Nicotinate D-ribonucleoside <=> Nicotinate. Nicotinate D-ribonucleoside + Orthophosphate <=> Nicotinate + alpha-D-Ribose 1-phosphate + H+ (R02295, EC 2.4.2.1). Catalysed by purine-nucleoside phosphorylase: CNY67_12110.
* Deamino-NAD+ => Nicotinate D-ribonucleotide. Deamino-NAD+ + H2O <=> AMP + Nicotinate D-ribonucleotide (R03004, EC 3.6.1.9). Catalysed by nucleoside triphosphate diphosphatase: CNY67_11565.
* NAD+ => Nicotinamide D-ribonucleotide. NAD+ + H2O <=> AMP + Nicotinamide D-ribonucleotide (R00103, EC 3.6.1.9). Catalysed by nucleoside triphosphate diphosphatase: CNY67_11565.
* Nicotinamide D-ribonucleotide <=> NAD+. ATP + Nicotinamide D-ribonucleotide <=> Diphosphate + NAD+ (R00137, EC 2.7.7.18). Catalysed by nicotinate-nucleotide adenylyltransferase: CNY67_12230.
* NAD+ => NADP+. ATP + NAD+ <=> ADP + NADP+ (R00104, EC 2.7.1.23). Catalysed by NAD+ kinase: CNY67_07285.
* NAD+ <=> NADP+. NADPH + NAD+ + H+ <=> NADP+ + NADH + H+ (R13176, EC 7.1.1.1). Catalysed by proton-translocating NAD(P)+ transhydrogenase subunit alpha: CNY67_13700, CNY67_13705, CNY67_14185, CNY67_14190; proton-translocating NAD(P)+ transhydrogenase subunit beta: CNY67_13695, CNY67_14180.
* Nicotinamide D-ribonucleotide => Nicotinamide-beta-riboside. Nicotinamide D-ribonucleotide + H2O <=> Nicotinamide-beta-riboside + Orthophosphate (R02323, EC 3.1.3.5). Catalysed by 5'/3'-nucleotidase: CNY67_00725; 5'-nucleotidase / UDP-sugar diphosphatase: CNY67_05450.
* Nicotinamide-beta-riboside <=> Nicotinamide. Nicotinamide-beta-riboside + Orthophosphate <=> Nicotinamide + alpha-D-Ribose 1-phosphate (R02294, EC 2.4.2.1). Catalysed by purine-nucleoside phosphorylase: CNY67_12110.

This pathway is Nicotinate and nicotinamide metabolism - Desulfovibrio sp. G11.
KEGG pathway def00760
Class: Metabolism > Metabolism of cofactors and vitamins
